A KEGG organism pathway
Organism: Bradyrhizobium arachidis (Prokaryotes > Bacteria > Alphaproteobacteria > Bradyrhizobium)
Derived from the reference map by orthology, which does not show that the pathway is active here.

Reaction sequence 1
1. L-Valine <=> 3-Methyl-2-oxobutanoic acid. L-Valine + 2-Oxoglutarate <=> 3-Methyl-2-oxobutanoic acid + L-Glutamate (R01214, EC 2.6.1.42). Catalysed by branched-chain amino acid aminotransferase: WN72_02830, WN72_10360, WN72_42445.
2. 3-Methyl-2-oxobutanoic acid => 2-Dehydropantoate. 5,10-Methylenetetrahydrofolate + 3-Methyl-2-oxobutanoic acid + H2O <=> Tetrahydrofolate + 2-Dehydropantoate (R01226, EC 2.1.2.11). Catalysed by 3-methyl-2-oxobutanoate hydroxymethyltransferase: panB (WN72_11105).
3. 2-Dehydropantoate <=> (R)-Pantoate. (R)-Pantoate + NADP+ <=> 2-Dehydropantoate + NADPH + H+ (R02472, EC 1.1.1.169). Catalysed by 2-dehydropantoate 2-reductase: WN72_01330, WN72_17205, WN72_26170, WN72_44545, WN72_45970, WN72_46105.
4. New starting compound: L-Aspartate => beta-Alanine. L-Aspartate <=> beta-Alanine + CO2 (R00489, EC 4.1.1.11). Catalysed by aspartate 1-decarboxylase: WN72_11070.
5. (R)-Pantoate + beta-Alanine => Pantothenate. ATP + (R)-Pantoate + beta-Alanine <=> AMP + Diphosphate + Pantothenate (R02473, EC 6.3.2.1). Catalysed by pantoate--beta-alanine ligase: WN72_08980, WN72_11110, WN72_28830.

Reaction sequence 2
1. Pantothenate => D-4'-Phosphopantothenate. ATP + Pantothenate <=> ADP + D-4'-Phosphopantothenate (R03018, EC 2.7.1.33). Catalysed by type I pantothenate kinase: WN72_00960.
2. D-4'-Phosphopantothenate => (R)-4'-Phosphopantothenoyl-L-cysteine. CTP + D-4'-Phosphopantothenate + L-Cysteine <=> CMP + Diphosphate + (R)-4'-Phosphopantothenoyl-L-cysteine (R04231, EC 6.3.2.5). Catalysed by phosphopantothenoylcysteine decarboxylase / phosphopantothenate---cysteine ligase: coaBC (WN72_00385).
3. (R)-4'-Phosphopantothenoyl-L-cysteine => Pantetheine 4'-phosphate. (R)-4'-Phosphopantothenoyl-L-cysteine <=> Pantetheine 4'-phosphate + CO2 (R03269, EC 4.1.1.36). Catalysed by phosphopantothenoylcysteine decarboxylase / phosphopantothenate---cysteine ligase: coaBC.
4. Pantetheine 4'-phosphate <=> Dephospho-CoA. ATP + Pantetheine 4'-phosphate <=> Diphosphate + Dephospho-CoA (R03035, EC 2.7.7.3). Catalysed by pantetheine-phosphate adenylyltransferase: WN72_26425.
5. Dephospho-CoA => CoA. ATP + Dephospho-CoA <=> ADP + CoA (R00130, EC 2.7.1.24). Catalysed by dephospho-CoA kinase: WN72_01045.

Further reactions
- 3-Aminopropanal => beta-Alanine. 3-Aminopropanal + NAD+ + H2O <=> beta-Alanine + NADH + H+ (R00904, EC 1.2.1.3). Catalysed by aldehyde dehydrogenase (NAD+): WN72_15485, WN72_20265, WN72_43215.
- Pantetheine 4'-phosphate <=> Dephospho-CoA. Dephospho-CoA + H2O <=> Pantetheine 4'-phosphate + AMP (R03036, EC 3.6.1.9). Catalysed by nucleoside triphosphate diphosphatase: WN72_25275.
- CoA + Apo-[acyl-carrier protein] => Acyl-carrier protein + Adenosine 3',5'-bisphosphate. CoA + Apo-[acyl-carrier protein] <=> Adenosine 3',5'-bisphosphate + Acyl-carrier protein (R01625, EC 2.7.8.7). Catalysed by holo-[acyl-carrier protein] synthase: WN72_28200.
- Pyruvate => (S)-2-Acetolactate. (S)-2-Acetolactate + CO2 <=> 2 Pyruvate (R00226, EC 2.2.1.6). Catalysed by acetolactate synthase I/II/III large subunit: WN72_16225, WN72_19275, WN72_21730, WN72_37175, WN72_39090, WN72_41325; acetolactate synthase I/III small subunit: WN72_37165.
- (S)-2-Acetolactate => (R)-2,3-Dihydroxy-3-methylbutanoate. (R)-2,3-Dihydroxy-3-methylbutanoate + NADP+ <=> (S)-2-Acetolactate + NADPH + H+ (R04439, EC 1.1.1.86). Catalysed by ketol-acid reductoisomerase: WN72_37145.
- (R)-2,3-Dihydroxy-3-methylbutanoate => 3-Methyl-2-oxobutanoic acid. (R)-2,3-Dihydroxy-3-methylbutanoate <=> 3-Methyl-2-oxobutanoic acid + H2O (R04441, EC 4.2.1.9). Catalysed by dihydroxy-acid dehydratase: WN72_25855, ilvD (WN72_26785), ilvD (WN72_34025).
- 5,6-Dihydrouracil => 3-Ureidopropionate. 5,6-Dihydrouracil + H2O <=> 3-Ureidopropionate (R02269, EC 3.5.2.2). Catalysed by dihydropyrimidinase: hydA (WN72_19670), hydA (WN72_19715), hydA (WN72_43290).
- 3-Ureidopropionate => beta-Alanine. 3-Ureidopropionate + H2O <=> beta-Alanine + CO2 + Ammonia (R00905, EC 3.5.1.6). Catalysed by beta-ureidopropionase / N-carbamoyl-L-amino-acid hydrolase: WN72_16010, WN72_34840.
- Pantetheine => Pantetheine 4'-phosphate. ATP + Pantetheine <=> ADP + Pantetheine 4'-phosphate (R02971, EC 2.7.1.33). Catalysed by type I pantothenate kinase: WN72_00960.
- N-((R)-Pantothenoyl)-L-cysteine => (R)-4'-Phosphopantothenoyl-L-cysteine. ATP + N-((R)-Pantothenoyl)-L-cysteine <=> ADP + (R)-4'-Phosphopantothenoyl-L-cysteine (R04391, EC 2.7.1.33). Catalysed by type I pantothenate kinase: WN72_00960.

This pathway is Pantothenate and CoA biosynthesis - Bradyrhizobium arachidis.
KEGG pathway barh00770
Class: Metabolism > Metabolism of cofactors and vitamins

Modules complete in this genome
- Valine/isoleucine biosynthesis, pyruvate => valine / 2-oxobutanoate => isoleucine (M00019)
- Pantothenate biosynthesis, valine/L-aspartate => pantothenate (M00119)
- Coenzyme A biosynthesis, pantothenate => CoA (M00120)
